Cryptococcus neoformans var. grubii H99 (sysyboom/iCNG99): Glycerophospholipid metabolism
Organism: Cryptococcus neoformans
50 reactions and 41 genes.

reaction | equation | compartment | EC | gene rule | PMID
Acetyl-CoA:choline O-acetyltransferase | Choline + Acetyl-CoA → CoA + Acetylcholine | mitochondria | 2.3.1.6 | CNAG_06551 or CNAG_00537 | -
2-Acyl-sn-glycero-3-phosphocholine acylhydrolase | H2O + 2-Acyl-sn-glycero-3-phosphocholine → sn-Glycero-3-phosphocholine + H+ + Fatty acid | cytoplasm | 3.1.1.5 | CNAG_06085 or CNAG_01298 or CNAG_05730 or CNAG_00488 | -
sn-Glycero-3-phosphocholine glycerophosphohydrolase | sn-Glycero-3-phosphocholine + H2O → sn-Glycerol 3-phosphate + H+ + Choline | cytoplasm | 3.1.4.2, 3.1.4.46 | CNAG_04350 | -
Acetyl-CoA:choline O-acetyltransferase | Choline + Acetyl-CoA → CoA + Acetylcholine | cytoplasm | 2.3.1.6 | CNAG_06551 or CNAG_00537 | -
ATP:choline phosphotransferase | Choline + ATP → H+ + Choline phosphate + ADP | cytoplasm | 2.7.1.32 | CNAG_04408 | -
CTP:choline-phosphate cytidylyltransferase | CTP + Choline phosphate → Diphosphate + CDP-choline | cytoplasm | 2.7.7.15 | CNAG_00424 | -
CDP-choline:1,2-diacyl-sn-glycerol cholinephosphotransferase | CDP-choline + 1,2-Diacyl-sn-glycerol ⇌ Phosphatidylcholine + H+ + CMP | cytoplasm | 2.7.8.2 | CNAG_06543 | -
phosphatidylcholine phosphatidohydrolase | Phosphatidylcholine + H2O + H+ → Phosphatidate + Choline | cytoplasm | 3.1.4.4 | CNAG_06812 or CNAG_02407 | -
1,2-diacyl-sn-glycerol 3-phosphate phosphohydrolase | Phosphatidate + H2O → Orthophosphate + 2 H+ + 1,2-Diacyl-sn-glycerol | cytoplasm | 3.1.3.4 | CNAG_01412 or CNAG_00790 or CNAG_06499 | -
CDPethanolamine:1,2-diacylglycerol ethanolaminephosphotransferase | CDP-ethanolamine + 1,2-Diacyl-sn-glycerol → Phosphatidylethanolamine + H+ + CMP | cytoplasm | 2.7.8.1 | CNAG_06543 | -
S-adenosyl-L-methionine:phosphatidylethanolamine N-methyltransferase | S-Adenosyl-L-methionine + Phosphatidylethanolamine → S-Adenosyl-L-homocysteine + Phosphatidyl-N-methylethanolamine + H+ | cytoplasm | 2.1.1.17 | CNAG_06839 or CNAG_03139 | -
S-adenosyl-L-methionine:phosphatidyl-N-methylethanolamine N-methyltransferase | S-Adenosyl-L-methionine + Phosphatidyl-N-methylethanolamine → S-Adenosyl-L-homocysteine + Phosphatidyl-N-dimethylethanolamine + H+ | cytoplasm | 2.1.1.16, 2.1.1.71 | CNAG_06839 | -
S-adenosyl-L-methionine:phosphatidyl-N-dimethylethanolamine N-methyltransferase | S-Adenosyl-L-methionine + Phosphatidyl-N-dimethylethanolamine → S-Adenosyl-L-homocysteine + Phosphatidylcholine + H+ | cytoplasm | 2.1.1.16, 2.1.1.71 | CNAG_06839 | -
phosphatidylcholine 2-acylhydrolase | Phosphatidylcholine + H2O + H+ → Fatty acid + 1-Acyl-sn-glycero-3-phosphocholine | cytoplasm | 3.1.1.4 | CNAG_02312 or CNAG_00488 | -
1-Acyl-sn-glycero-3-phosphocholine acylhydrolase | H2O + 1-Acyl-sn-glycero-3-phosphocholine → sn-Glycero-3-phosphocholine + H+ + Fatty acid | cytoplasm | 3.1.1.5 | CNAG_06085 or CNAG_01298 or CNAG_05730 or CNAG_00488 | -
Acyl-CoA:1-acyl-sn-glycero-3-phosphocholine O-acyltransferase | Acyl-CoA + 1-Acyl-sn-glycero-3-phosphocholine ⇌ Phosphatidylcholine + 7 H+ + CoA | cytoplasm | 2.3.1.23 | CNAG_00365 | -
phosphatidylethanolamine phosphatidohydrolase | Phosphatidylethanolamine + H2O + H+ → Phosphatidate + Ethanolamine | cytoplasm | 3.1.4.4 | CNAG_06812 or CNAG_02407 | -
ATP:ethanolamine O-phosphotransferase | Ethanolamine + ATP → H+ + Ethanolamine phosphate + ADP | cytoplasm | 2.7.1.82 | CNAG_04408 | -
CTP:phosphatidate cytidyltransferase | Phosphatidate + H+ + CTP → Diphosphate + CDP-diacylglycerol | cytoplasm | 2.7.7.41 | CNAG_00970 | -
CDP-diacylglycerol:phosphatidylglycerol 3-phosphatidyltransferase | Phosphatidylglycerol + CDP-diacylglycerol → 3 H+ + CMP + Cardiolipin | cytoplasm | 2.7.8.41 | CNAG_06120 | -
cardiolipin acylhydrolase | H2O + Cardiolipin → Monolysocardiolipin + Fatty acid | cytoplasm | 3.1.1.- | CNAG_02505 | -
CDP-diacylglycerol:myo-inositol 3-phosphatidyltransferase | myo-Inositol + CDP-diacylglycerol → 3 H+ + CMP + 1-Phosphatidyl-D-myo-inositol | cytoplasm | 2.7.8.11 | CNAG_05384 | -
CDP-diacylglycerol:L-serine 3-phosphatidyltransferase | L-Serine + CDP-diacylglycerol → Phosphatidylserine + 3 H+ + CMP | cytoplasm | 2.7.8.8 | CNAG_01469 | -
Phsophatidyl-L-serine carboxy-lyase | Phosphatidylserine → Phosphatidylethanolamine + CO2 | cytoplasm | 4.1.1.65 | CNAG_01380 or CNAG_00834 or CNAG_04792 or CNAG_03331 | -
phosphatidylethanolamine 2-acylhydrolase | Phosphatidylethanolamine + H2O → Fatty acid + 1-Acyl-sn-glycero-3-phosphoethanolamine | cytoplasm | 3.1.1.4 | CNAG_02312 or CNAG_00488 | -
1-Acyl-sn-glycero-3-phosphoethanolamine aldehydohydrolase | H2O + 1-Acyl-sn-glycero-3-phosphoethanolamine → sn-Glycero-3-phosphoethanolamine + Fatty acid | cytoplasm | 3.1.1.5 | CNAG_06085 or CNAG_01298 or CNAG_05730 or CNAG_00488 | -
sn-Glycero-3-phosphoethanolamine glycerophosphohydrolase | sn-Glycero-3-phosphoethanolamine + H2O → sn-Glycerol 3-phosphate + H+ + Ethanolamine | cytoplasm | 3.1.4.2, 3.1.4.46 | CNAG_04350 | -
Acyl-CoA:1-acyl-sn-glycero-3-phosphoethanolamine O-acyltransferase | Acyl-CoA + 1-Acyl-sn-glycero-3-phosphoethanolamine → Phosphatidylethanolamine + 6 H+ + CoA | cytoplasm | 2.3.1.23 | CNAG_00365 | -
CTP:1,2-diacyl-sn-glycerol 3-phosphotransferase | H+ + CTP + 1,2-Diacyl-sn-glycerol → Phosphatidate + CDP | cytoplasm | 2.7.1.174 | CNAG_00852 | -
L-2-Lysophosphatidylethanolamine aldehydohydrolase | H2O + 2-Acyl-sn-glycero-3-phosphoethanolamine → sn-Glycero-3-phosphoethanolamine + Fatty acid | cytoplasm | 3.1.1.5 | CNAG_06085 or CNAG_01298 or CNAG_05730 or CNAG_00488 | -
1-Acyl-sn-glycero-3-phosphocholine acylhydrolase | H2O + 1-Acyl-sn-glycero-3-phosphocholine → sn-Glycero-3-phosphocholine + H+ + Fatty acid | extracellular | 3.1.1.5 | CNAG_06085 or CNAG_01298 or CNAG_05730 or CNAG_00488 | -
2-Acyl-sn-glycero-3-phosphocholine acylhydrolase | H2O + 2-Acyl-sn-glycero-3-phosphocholine → sn-Glycero-3-phosphocholine + H+ + Fatty acid | extracellular | 3.1.1.5 | CNAG_06085 or CNAG_01298 or CNAG_05730 or CNAG_00488 | -
1-Acyl-sn-glycero-3-phosphoethanolamine aldehydohydrolase | H2O + 1-Acyl-sn-glycero-3-phosphoethanolamine → sn-Glycero-3-phosphoethanolamine + Fatty acid | extracellular | 3.1.1.5 | CNAG_06085 or CNAG_01298 or CNAG_05730 or CNAG_00488 | -
L-2-Lysophosphatidylethanolamine aldehydohydrolase | H2O + 2-Acyl-sn-glycero-3-phosphoethanolamine → sn-Glycero-3-phosphoethanolamine + Fatty acid | extracellular | 3.1.1.5 | CNAG_06085 or CNAG_01298 or CNAG_05730 or CNAG_00488 | -
Phosphatidylglycerol cholinephosphohydrolase | Phosphatidylglycerol + H2O → sn-Glycerol 3-phosphate + 2 H+ + 1,2-Diacyl-sn-glycerol | nucleus | 3.1.4.3, 3.1.4.- | CNAG_04350 or CNAG_06614 | -
acyl-CoA:sn-glycerol-3-phosphate 1-O-acyltransferase | sn-Glycerol 3-phosphate + Acyl-CoA → 4 H+ + CoA + 1-Acyl-sn-glycerol 3-phosphate | endoplasmic reticulum | 2.3.1.15 | CNAG_04349 or CNAG_01711 | -
acyl-CoA:1-acyl-sn-glycerol-3-phosphate 2-O-acyltransferase | Acyl-CoA + 1-Acyl-sn-glycerol 3-phosphate → Phosphatidate + 6 H+ + CoA | endoplasmic reticulum | 2.3.1.51 | CNAG_02312 or CNAG_00365 or CNAG_05247 | -
R09037 | Monolysocardiolipin + Acyl-CoA → 6 H+ + CoA + Cardiolipin | mitochondria | 2.3.1.- | CNAG_03822 | -
rxn06233 | NADPH + H+ + Acylglycerone phosphate → NADP+ + 1-Acyl-sn-glycerol 3-phosphate | cytoplasm | 1.1.1.101 | CNAG_03555 | -
acyl-CoA:1-acyl-sn-glycerol-3-phosphate 2-O-acyltransferase | Acyl-CoA + 1-Acyl-sn-glycerol 3-phosphate → Phosphatidate + 6 H+ + CoA | cytoplasm | 2.3.1.51 | CNAG_02312 or CNAG_00365 or CNAG_05247 | -
CDP-diacylglycerol:sn-glycerol-3-phosphate 3-phosphatidyltransferase | sn-Glycerol 3-phosphate + CDP-diacylglycerol → Phosphatidylglycerophosphate + H+ + CMP | mitochondria | 2.7.8.5 | CNAG_02844 | -
Phosphatidylglycerophosphate phosphohydrolase | Phosphatidylglycerophosphate + H2O → Phosphatidylglycerol + Orthophosphate + 2 H+ | mitochondria | 3.1.3.27 | CNAG_02878 | -
sn-Glycerol-3-phosphate:(acceptor) 2-oxidoreductase | sn-Glycerol 3-phosphate + H+ + FAD ⇌ Glycerone phosphate + FADH2 | mitochondria | 1.1.5.3 | CNAG_02814 or CNAG_02815 | -
sn-Glycerol-3-phosphate:NAD+ 2-oxidoreductase | NADH + H+ + Glycerone phosphate → sn-Glycerol 3-phosphate + NAD+ | cytoplasm | 1.1.1.8, 1.1.1.94 | CNAG_01745 or CNAG_00121 | -
1,2-diacyl-sn-glycerol 3-phosphate phosphohydrolase | Phosphatidate + H2O → Orthophosphate + 2 H+ + 1,2-Diacyl-sn-glycerol | nucleus | 3.1.3.4 | CNAG_01412 or CNAG_00790 or CNAG_06499 | -
Phsophatidyl-L-serine carboxy-lyase | Phosphatidylserine → Phosphatidylethanolamine + CO2 | mitochondria | 4.1.1.65 | CNAG_01380 or CNAG_00834 or CNAG_04792 or CNAG_03331 | -
acyl-CoA:1-acyl-sn-glycero-3-phosphoinositol O-acyltransferase | Acyl-CoA + 1-Acylglycerophosphoinositol → 6 H+ + CoA + 1-Phosphatidyl-D-myo-inositol | cytoplasm | 2.3.1.- | CNAG_00365 | -
acyl-CoA:1-acyl-sn-glycero-3-phosphoserine O-acyltransferase | Acyl-CoA + 1-Acyl-sn-glycero-3-phosphoserine → Phosphatidylserine + 6 H+ + CoA | cytoplasm | 2.3.1.- | CNAG_00365 | -
acyl-CoA:1-acyl-sn-glycero-3-phosphoglycerol O-acyltransferase | Acyl-CoA + 1-Acyl-sn-glycero-3-phosphoglycerol → Phosphatidylglycerol + 6 H+ + CoA | cytoplasm | 2.3.1.- | CNAG_00365 | -
Phosphatidylglycerol cholinephosphohydrolase | Phosphatidylglycerol + H2O → sn-Glycerol 3-phosphate + 2 H+ + 1,2-Diacyl-sn-glycerol | cytoplasm | 3.1.4.3, 3.1.4.- | CNAG_04350 or CNAG_06614 | -

Genes: CNAG_06839, CNAG_03139, CNAG_06812, CNAG_02407, CNAG_06551, CNAG_00537, CNAG_06543, CNAG_06120, CNAG_06085, CNAG_01298, CNAG_05730, CNAG_00488, CNAG_05384, CNAG_04408, CNAG_04350, CNAG_06614, CNAG_04349, CNAG_01711, CNAG_03822, CNAG_03555, CNAG_02878, CNAG_02844, CNAG_02814, CNAG_02815, CNAG_02505, CNAG_02312, CNAG_00365, CNAG_05247, CNAG_01745, CNAG_00121, CNAG_01469, CNAG_01412, CNAG_00790, CNAG_06499, CNAG_01380, CNAG_00834, CNAG_04792, CNAG_03331, CNAG_00970, CNAG_00852, CNAG_00424